A KEGG organism pathway
Organism: Heyndrickxia coagulans 2-6 (Prokaryotes > Bacteria > Bacilli > Heyndrickxia)
Genes are placed on KEGG's reference pathway by orthology. The organism may not use every step.

[Reactions]
* 7-Methyl-3-oxo-6-octenoyl-CoA => 5-Methylhex-4-enoyl-CoA. 7-Methyl-3-oxo-6-octenoyl-CoA + CoA <=> 5-Methylhex-4-enoyl-CoA + Acetyl-CoA (R08091, EC 2.3.1.16). Catalysed by acetyl-CoA acyltransferase: BCO26_1417, BCO26_2200.
* 5-Methyl-3-oxo-4-hexenoyl-CoA => 3-Methylcrotonyl-CoA. 5-Methyl-3-oxo-4-hexenoyl-CoA + CoA <=> 3-Methylcrotonyl-CoA + Acetyl-CoA (R08095, EC 2.3.1.16). Catalysed by acetyl-CoA acyltransferase: BCO26_1417, BCO26_2200.

Name of this pathway: Pinene, camphor and geraniol degradation - Heyndrickxia coagulans 2-6
KEGG pathway bck00907
Class: Metabolism > Metabolism of terpenoids and polyketides
